phenylpropanoid biosynthesis

Organism: Citrus sinensis
Source: SweetorangeCyc enzyme list, placed on PMN pathways by enzyme name (computationally predicted pathway/genome database)

Reactions in order:
1. 4-coumarate + coenzyme A + ATP => (E)-4-coumaroyl-CoA + AMP + diphosphate (EC 6.2.1.12; 4-COUMARATE--COA-LIGASE-RXN)
   enzyme: 4-coumarate--CoA ligase, encoded by ORANGE1.1G038104M.G, ORANGE1.1G009077M.G, ORANGE1.1G038977M.G, ORANGE1.1G008946M.G, ORANGE1.1G013780M.G, ORANGE1.1G026609M.G, ORANGE1.1G039504M.G, ORANGE1.1G032813M.G, ORANGE1.1G042783M.G
2. L-quinate + (E)-4-coumaroyl-CoA => trans-5-O-(4-coumaroyl)-D-quinate + coenzyme A (EC 2.3.1.133; RXN-2601)
   no enzyme is linked to this step in the database
3. H+ + trans-5-O-(4-coumaroyl)-D-quinate + dioxygen + NADPH => chlorogenate + H2O + NADP+ (EC 1.14.13.36; 1.14.13.36-RXN)
   enzyme: trans-5-O-(4-coumaroyl)-D-quinate,NADPH:oxygen oxidoreductase (3-hydroxylating), encoded by ORANGE1.1G009612M.G, ORANGE1.1G046313M.G, ORANGE1.1G020970M.G
4. chlorogenate + coenzyme A <=> (E)-caffeoyl-CoA + L-quinate (EC 2.3.1; RXN-2622)
   no enzyme is linked to this step in the database
5. shikimate + (E)-4-coumaroyl-CoA => 4-coumaroylshikimate + coenzyme A (EC 2.3.1.133; 2.3.1.133-RXN)
   enzyme: shikimate O-hydroxycinnamoyltransferase, encoded by ORANGE1.1G044173M.G, ORANGE1.1G013527M.G, ORANGE1.1G014116M.G, ORANGE1.1G012489M.G, ORANGE1.1G045372M.G, ORANGE1.1G014000M.G
   follows step 1
6. 4-coumaroylshikimate + NADPH + dioxygen + H+ => 5-O-caffeoylshikimate + NADP+ + H2O (EC 1.14.13.36; RXN-2581)
   enzyme: p-coumaroyl ester 3'-hydroxylase, encoded by ORANGE1.1G009612M.G, ORANGE1.1G046313M.G
7. 5-O-caffeoylshikimate + coenzyme A => (E)-caffeoyl-CoA + shikimate (EC 2.3.1; RXN-2621)
   no enzyme is linked to this step in the database
8. S-adenosyl-L-methionine + (E)-caffeoyl-CoA => H+ + feruloyl-CoA + S-adenosyl-L-homocysteine (EC 2.1.1.104; CAFFEOYL-COA-O-METHYLTRANSFERASE-RXN)
   enzyme: caffeoyl-CoA O-methyltransferase, encoded by ORANGE1.1G025824M.G, ORANGE1.1G022597M.G, ORANGE1.1G026457M.G, ORANGE1.1G026547M.G, ORANGE1.1G042171M.G, ORANGE1.1G044253M.G, ORANGE1.1G029536M.G, ORANGE1.1G043521M.G, ORANGE1.1G044836M.G
   follows step 4
9. H+ + feruloyl-CoA + NADPH => coniferaldehyde + NADP+ + coenzyme A (EC 1.2.1.44; RXN-1106)
   enzyme: cinnamoyl-CoA reductase, encoded by ORANGE1.1G036612M.G, ORANGE1.1G020753M.G, ORANGE1.1G020924M.G, ORANGE1.1G030431M.G
   enzyme: Cinnamoyl-CoA reductase, encoded by ORANGE1.1G020608M.G, ORANGE1.1G026418M.G, ORANGE1.1G029282M.G, ORANGE1.1G043792M.G, ORANGE1.1G044187M.G
10. H+ + coniferaldehyde + NADPH + dioxygen => 5-hydroxy-coniferaldehyde + NADP+ + H2O (EC 1.14.13; RXN-1142)
   enzyme: coniferyl aldehyde 5-hydroxylase, encoded by ORANGE1.1G009497M.G, ORANGE1.1G010226M.G
11. S-adenosyl-L-methionine + 5-hydroxy-coniferaldehyde => H+ + S-adenosyl-L-homocysteine + sinapaldehyde (EC 2.1.1.68; RXN-1143)
   no enzyme is linked to this step in the database
12. sinapaldehyde + NADPH + H+ => sinapyl alcohol + NADP+ (EC 1.1.1.195; RXN-1125)
   enzyme: Cinnamyl-alcohol dehydrogenase, encoded by ORANGE1.1G018382M.G, ORANGE1.1G020266M.G, ORANGE1.1G018158M.G, ORANGE1.1G045620M.G, ORANGE1.1G045920M.G, ORANGE1.1G020747M.G, ORANGE1.1G018246M.G, ORANGE1.1G018094M.G, ORANGE1.1G027664M.G, ORANGE1.1G009399M.G, ORANGE1.1G019199M.G, ORANGE1.1G009485M.G, ORANGE1.1G036220M.G, ORANGE1.1G042619M.G, ORANGE1.1G043814M.G, ORANGE1.1G046361M.G
13. coniferaldehyde + NADPH + H+ => coniferyl alcohol + NADP+ (EC 1.1.1.195, 1.1.1.194; RXN-2602)
   enzyme: Cinnamyl-alcohol dehydrogenase, encoded by ORANGE1.1G018382M.G, ORANGE1.1G020266M.G, ORANGE1.1G018158M.G, ORANGE1.1G045620M.G, ORANGE1.1G045920M.G, ORANGE1.1G020747M.G, ORANGE1.1G018246M.G, ORANGE1.1G018094M.G, ORANGE1.1G027664M.G, ORANGE1.1G009399M.G, ORANGE1.1G019199M.G, ORANGE1.1G009485M.G, ORANGE1.1G036220M.G, ORANGE1.1G042619M.G, ORANGE1.1G043814M.G, ORANGE1.1G046361M.G
   follows step 9
14. (E)-4-coumaroyl-CoA + NADPH + H+ => 4-coumaraldehyde + NADP+ + coenzyme A (EC 1.2.1.44; RXN-1101)
   no enzyme is linked to this step in the database
   follows step 1
15. 4-coumaraldehyde + NADPH + H+ => 4-coumaryl alcohol + NADP+ (EC 1.1.1.195; RXN-1102)
   enzyme: Cinnamyl-alcohol dehydrogenase, encoded by ORANGE1.1G018382M.G, ORANGE1.1G020266M.G, ORANGE1.1G018158M.G, ORANGE1.1G045620M.G, ORANGE1.1G045920M.G, ORANGE1.1G020747M.G, ORANGE1.1G018246M.G, ORANGE1.1G018094M.G, ORANGE1.1G027664M.G, ORANGE1.1G009399M.G, ORANGE1.1G019199M.G, ORANGE1.1G009485M.G, ORANGE1.1G036220M.G, ORANGE1.1G042619M.G, ORANGE1.1G043814M.G, ORANGE1.1G046361M.G

Genes (54): ORANGE1.1G038104M.G, ORANGE1.1G009077M.G, ORANGE1.1G038977M.G, ORANGE1.1G008946M.G, ORANGE1.1G013780M.G, ORANGE1.1G026609M.G, ORANGE1.1G039504M.G, ORANGE1.1G032813M.G, ORANGE1.1G042783M.G, ORANGE1.1G009612M.G, ORANGE1.1G046313M.G, ORANGE1.1G020970M.G, ORANGE1.1G044173M.G, ORANGE1.1G013527M.G, ORANGE1.1G014116M.G, ORANGE1.1G012489M.G, ORANGE1.1G045372M.G, ORANGE1.1G014000M.G, ORANGE1.1G025824M.G, ORANGE1.1G022597M.G, ORANGE1.1G026457M.G, ORANGE1.1G026547M.G, ORANGE1.1G042171M.G, ORANGE1.1G044253M.G, ORANGE1.1G029536M.G, ORANGE1.1G043521M.G, ORANGE1.1G044836M.G, ORANGE1.1G036612M.G, ORANGE1.1G020608M.G, ORANGE1.1G026418M.G, ORANGE1.1G029282M.G, ORANGE1.1G020753M.G, ORANGE1.1G020924M.G, ORANGE1.1G030431M.G, ORANGE1.1G043792M.G, ORANGE1.1G044187M.G, ORANGE1.1G009497M.G, ORANGE1.1G010226M.G, ORANGE1.1G018382M.G, ORANGE1.1G020266M.G, ORANGE1.1G018158M.G, ORANGE1.1G045620M.G, ORANGE1.1G045920M.G, ORANGE1.1G020747M.G, ORANGE1.1G018246M.G, ORANGE1.1G018094M.G, ORANGE1.1G027664M.G, ORANGE1.1G009399M.G, ORANGE1.1G019199M.G, ORANGE1.1G009485M.G, ORANGE1.1G036220M.G, ORANGE1.1G042619M.G, ORANGE1.1G043814M.G, ORANGE1.1G046361M.G

Identifier: PWY-361
Synonyms: monolignol biosynthesis; monolignols biosynthesis; lignin biosynthesis
Pathway class: Lignin Biosynthesis; Secondary Cell Wall
Linked pathways: NADPH -> (S)-malate + NADP+ => pyruvate + CO2 + NADPH; sinapaldehyde -> ferulate and sinapate biosynthesis; coniferaldehyde -> monolignol glucosides biosynthesis -> ferulate and sinapate biosynthesis; 4-coumarate -> phenylpropanoid biosynthesis, initial reactions
Evidence in the reference record: experimental
References: PMID 14503002, 11960740

Summary (from the reference record of this pathway):
Lignin is a three dimensional polymer of phenylpropanoid alcohols (monolignols). Lignin is always associated with cell wall cellulose and hemicellulose, and provides mechanical rigidity to plant-supporting and plant-conducting tissues. There are three monolignols, p-coumaryl alcohol, coniferyl alcohol, and sinapyl alcohol. The relative amounts of these monolignols found in lignin show plant specificity. Gymnosperm lignins contain mainly coniferyl alcohol, angiosperm lignins contain both coniferyl alcohol and sinapyl alcohol, whereas all three types of monolignols are found within lignins of grasses. The transport of monolignols to the cell wall and their lignification to lignin is poorly understood. These events possibly involve glucosylation. Lignification is possibly catalyzed by peroxidase. In the past decade, the lignin biosynthesis pathway has been redrawn several times based on new genetic and biochemical evidences. The pathway depicted here only illustrates the major routes to lignin monomers.
